Propanoate degradation in Parashewanella spongiae

Class: Organic acid metabolism. Proteins placed by automatic annotation (unreviewed entries).

Member: aconitate hydratase (EC 4.2.1.3); 2-methylisocitrate dehydratase (EC 4.2.1.99). Genes: acnB (D5R81_05405, A0A3A6U2Y4)
  citrate = D-threo-isocitrate [RHEA:10336]
  (2S,3R)-3-hydroxybutane-1,2,3-tricarboxylate = 2-methyl-cis-aconitate + H2O [RHEA:17941]
Member: methylisocitrate lyase (EC 4.1.3.30). Genes: prpB (D5R81_15255, A0A3A6U378)
  (2S,3R)-3-hydroxybutane-1,2,3-tricarboxylate = pyruvate + succinate [RHEA:16809]
